Pathway: Pancreatic secretion - Myotis davidii (David's myotis)
KEGG pathway myd04972
Organism: Myotis davidii (David's myotis) (Eukaryotes > Animals > Mammals > Chiroptera)
The steps and any description are KEGG's general ones. This genome's genes are matched to them by orthology.
Class: Organismal Systems > Digestive system

Interactions and regulation (reference wiring, genes placed by orthology)
  Key: -> activation, -| inhibition, => induced expression, =| repressed expression, --- binding, -+- dissociation, ..> indirect effect, -/- lost interaction, ... state change.
  Acetylcholine -> CHRM3
  CHRM3 -> GNAQ
  GNAQ -> PLCB1 group (PLCB1, PLCB4, PLCB3, PLCB2)
  PLCB1 group -> Diacylglycerol; D-myo-Inositol 1,4,5-trisphosphate
  Diacylglycerol -> PRKCA/PRKCB/PRKCG
  D-myo-Inositol 1,4,5-trisphosphate -> ITPR1/ITPR3
  CCK is linked to CCKAR (relation type not given)
  CCKAR -> GNAQ
  CCKAR -> CD38/BST1 (indirect effect)
  CD38/BST1 -> Cyclic ADP-ribose; Nicotinic acid adenine dinucleotide phosphate
  Cyclic ADP-ribose -> RYR2
  Nicotinic acid adenine dinucleotide phosphate -> TPCN2
  Calcium cation -> CLCA1/CLCA2/CLCA4; KCNMA1
  Calcium cation -> RYR2
  SCTR -> 102774843 [GNAS]/102775507 [GNAS]
  102774843 [GNAS]/102775507 [GNAS] -> ADCY1 group (ADCY1, ADCY2, ADCY3, ADCY4, ADCY5, ADCY6, ADCY7, ADCY8, ADCY9)
  ADCY1 group -> 3',5'-Cyclic AMP
  3',5'-Cyclic AMP -> KCNMA1; CFTR (indirect effect)

Genes
  102751920: secretory phospholipase A2 [K01047; EC 3.1.1.4]
  PLA2G3 (102752662): phospholipase A2 group III [K01047; EC 3.1.1.4]
  PLA2G2A (102753885): phospholipase A2 group IIA [K01047; EC 3.1.1.4]
  PLA2G12A (102754643): phospholipase A2 group XIIA [K01047; EC 3.1.1.4]
  PLA2G1B (102758484): phospholipase A2 group IB [K01047; EC 3.1.1.4]
  PLA2G10 (102759178): phospholipase A2 group X [K01047; EC 3.1.1.4]
  PLA2G2E (102769327): phospholipase A2 group IIE [K01047; EC 3.1.1.4]
  PLA2G2C (102772823): phospholipase A2 group IIC [K01047; EC 3.1.1.4]
  PLA2G2D (102773116): phospholipase A2 group IID [K01047; EC 3.1.1.4]
  PLA2G5 (102773396): phospholipase A2 group V [K01047; EC 3.1.1.4]
  PLA2G2F (102773957): phospholipase A2 group IIF [K01047; EC 3.1.1.4]
  PLA2G12B (102774559): phospholipase A2 group XIIB [K01047; EC 3.1.1.4]
  AMY2A (102757613): alpha-amylase [K01176; EC 3.2.1.1]
  CD38 (102759158): CD38 molecule [K01242; EC 3.2.2.6, 2.4.99.20]
  CPB1 (102772230): carboxypeptidase B [K01291; EC 3.4.17.2]
  CPA2 (102774890): carboxypeptidase A2 [K01298; EC 3.4.17.15]
  CPB2 (102755974): carboxypeptidase B2 [K01300; EC 3.4.17.20]
  CTRB1 (102752429): chymotrypsin [K01310; EC 3.4.21.1]
  102768314: trypsin [K01312; EC 3.4.21.4]
  CELA3B (102758633): pancreatic endopeptidase E [K01345; EC 3.4.21.70]
  CELA2A (102759032): pancreatic elastase II [K01346; EC 3.4.21.71]
  ATP1A2 (102757270): sodium/potassium-transporting ATPase subunit alpha [K01539; EC 7.2.2.13]
  ATP1A4 (102757556): sodium/potassium-transporting ATPase subunit alpha [K01539; EC 7.2.2.13]
  ATP1A3 (102762810): sodium/potassium-transporting ATPase subunit alpha [K01539; EC 7.2.2.13]
  ATP1A1 (102770472): sodium/potassium-transporting ATPase subunit alpha [K01539; EC 7.2.2.13]
  ATP1B3 (102760424): sodium/potassium-transporting ATPase subunit beta [K01540]
  ATP1B4 (102761222): sodium/potassium-transporting ATPase subunit beta [K01540]
  ATP1B1 (102762820): sodium/potassium-transporting ATPase subunit beta [K01540]
  PRKCA (102765661): protein kinase C alpha [K02677; EC 2.7.11.13]
  CHRM3 (102772769): cholinergic receptor muscarinic 3 [K04131]
  CCKAR (102772804): cholecystokinin A receptor [K04194]
  RAP1A (102774675): RAP1A, member of RAS oncogene family [K04353]
  RAC1 (102759477): ras-related C3 botulinum toxin substrate 1 (rho family, small GTP binding protein Rac1) [K04392]
  RHOA (102751353): ras homolog family member A [K04513]
  SCTR (102766948): secretin receptor [K04588]
  102774843: guanine nucleotide-binding protein G(s) subunit alpha [K04632]
  102775507: guanine nucleotide-binding protein G(s) subunit alpha [K04632]
  GNAQ (102760847): G protein subunit alpha q [K04634]
  KCNMA1 (102763054): potassium large conductance calcium-activated channel subfamily M alpha member 1 [K04936]
  ITPR1 (102755292): inositol 1,4,5-trisphosphate receptor type 1 [K04958]
  ITPR3 (102764661): inositol 1,4,5-trisphosphate receptor type 3 [K04960]
  RYR2 (102765493): ryanodine receptor 2 [K04962]
  TRPC1 (102768985): transient receptor potential cation channel subfamily C member 1 [K04964]
  CLCA1 (102756260): calcium-activated chloride channel regulator 1 [K05027]
  CLCA2 (102761079): calcium-activated chloride channel regulator 2 [K05028]
  CLCA4 (102753900): calcium-activated chloride channel regulator 4 [K05030]
  CFTR (102773631): cystic fibrosis transmembrane conductance regulator [K05031; EC 5.6.1.6]
  CCK (102772426): cholecystokinin [K05226]
  SLC9A1 (102754223): solute carrier family 9 member A1 [K05742]
  ATP2B1 (102758321): ATPase plasma membrane Ca2+ transporting 1 [K05850; EC 7.2.2.10]
  ATP2B4 (102764572): ATPase plasma membrane Ca2+ transporting 4 [K05850; EC 7.2.2.10]
  ATP2B2 (102766714): ATPase plasma membrane Ca2+ transporting 2 [K05850; EC 7.2.2.10]
  ATP2B3 (102767971): ATPase plasma membrane Ca2+ transporting 3 [K05850; EC 7.2.2.10]
  ATP2A2 (102752108): ATPase sarcoplasmic/endoplasmic reticulum Ca2+ transporting 2 [K05853; EC 7.2.2.10]
  ATP2A1 (102759159): ATPase sarcoplasmic/endoplasmic reticulum Ca2+ transporting 1 [K05853; EC 7.2.2.10]
  ATP2A3 (102759459): ATPase sarcoplasmic/endoplasmic reticulum Ca2+ transporting 3 [K05853; EC 7.2.2.10]
  PLCB1 (102751685): phospholipase C beta 1 [K05858; EC 3.1.4.11]
  PLCB4 (102751959): phospholipase C beta 4 [K05858; EC 3.1.4.11]
  PLCB3 (102755123): phospholipase C beta 3 [K05858; EC 3.1.4.11]
  PLCB2 (102760520): phospholipase C beta 2 [K05858; EC 3.1.4.11]
  RAP1B (102772411): RAP1B, member of RAS oncogene family [K07836]
  RAB3D (102760164): RAB3D, member RAS oncogene family [K07884]
  RAB27B (102765311): RAB27B, member RAS oncogene family [K07886]
  RAB8A (102754443): RAB8A, member RAS oncogene family [K07901]
  102762935: ras-related protein Rab-8A [K07901]
  RAB11A (102772427): RAB11A, member RAS oncogene family [K07904]
  ADCY1 (102759978): adenylate cyclase 1 [K08041; EC 4.6.1.1]
  ADCY2 (102774384): adenylate cyclase 2 [K08042; EC 4.6.1.1]
  ADCY3 (102757252): adenylate cyclase 3 [K08043; EC 4.6.1.1]
  ADCY4 (102762536): adenylate cyclase 4 [K08044; EC 4.6.1.1]
  ADCY5 (102760678): adenylate cyclase 5 [K08045; EC 4.6.1.1]
  ADCY6 (102766123): adenylate cyclase 6 [K08046; EC 4.6.1.1]
  ADCY7 (102764043): adenylate cyclase 7 [K08047; EC 4.6.1.1]
  ADCY8 (102765722): adenylate cyclase 8 [K08048; EC 4.6.1.1]
  ADCY9 (102760324): adenylate cyclase 9 [K08049; EC 4.6.1.1]
  CPA1 (102774311): carboxypeptidase A1 [K08779; EC 3.4.17.1]
  CPA3 (102771945): carboxypeptidase A3 [K08780; EC 3.4.17.1]
  CTRL (102767982): chymotrypsin-like protease [K09632; EC 3.4.21.-]
  SLC12A2 (102751614): solute carrier family 12 member 2 [K10951]
  SLC4A4 (102767230): solute carrier family 4 member 4 [K13575]
  SLC4A2 (102756219): solute carrier family 4 member 2 [K13855]
  PNLIP (102771904): pancreatic triacylglycerol lipase [K14073; EC 3.1.1.3]
  PNLIPRP1 (102772184): pancreatic lipase-related protein 1 [K14074; EC 3.1.1.3]
  TPCN2 (102758401): two pore segment channel 2 [K14077]
  SLC26A3 (102773017): solute carrier family 26 member 3 [K14078]
  BST1 (102770056): ADP-ribosyl cyclase 2 [K18152; EC 3.2.2.6, 2.4.99.20]
  CA2 (102764293): carbonic anhydrase 2 [K18245; EC 4.2.1.1]
  PRKCB (102757004): protein kinase C beta [K19662; EC 2.7.11.13]
  PRKCG (102756030): protein kinase C gamma [K19663; EC 2.7.11.13]
